L-phenylalanine biosynthesis in Flagellimonas allohymeniacidonis

Class: Amino-acid biosynthesis. Proteins placed by automatic annotation (unreviewed entries).

Sub-pathway: phenylpyruvate from prephenate
Step 1 of 1: prephenate dehydratase (EC 4.2.1.51). Genes: EW142_09405 (A0A4Q8QCT2)
  prephenate + H(+) = 3-phenylpyruvate + CO2 + H2O [RHEA:21648]
